Organism: Cenchrus purpureus
Source: MapMan bin assignment (PLAZA 5.0)

Genes assigned to this bin (7):
GWHGAORA000358, GWHGAORA000366, GWHGAORA000508, GWHGAORA000519, GWHGAORA020548, GWHGAORA050267, GWHGAORA065481

MapMan bin: Lipid metabolism > fatty acid biosynthesis > plastidial fatty acid synthase (ptFAS) system > elongation of exogenous fatty acid chains > medium-chain acyl-ACP synthetase
Identifier: 5.1.4.6.1
Parent bin: Lipid metabolism > fatty acid biosynthesis > plastidial fatty acid synthase (ptFAS) system > elongation of exogenous fatty acid chains
